Gut microbiome atlas model msp_1013: Nitrotoluene degradation
Organism: unclassified Ruminococcaceae (metagenomic species pangenome msp_1013)
3 reactions.
The model file names no subsystems; reactions are grouped by the subsystem or pathway that their identifiers have in BiGG, VMH, KEGG or MetaCyc, so a group may be only a fragment of its pathway.

reaction | equation | compartment | EC | gene rule | PMID
rxn07804 | 2 NADPH + 2 H+ + Trinitrotoluene => H2O + 2 NADP + 4-Hydroxylamino-2,6-dinitrotoluene | cytosol | 1.-.-.- | - | -
rxn07807 | 2 NADH + 2 H+ + Trinitrotoluene => H2O + 2 NAD + 4-Hydroxylamino-2,6-dinitrotoluene | cytosol | 1.-.-.- | - | -
rxn07832 | 2 NADH + 2 H+ + Trinitrotoluene <=> H2O + 2 NAD + 2-Hydroxylamino-4,6-dinitrotoluene | cytosol | 1.-.-.- | - | -